Dimethylallyl diphosphate biosynthesis in Microbulbifer yueqingensis

Class: Isoprenoid biosynthesis. Proteins placed by automatic annotation (unreviewed entries).

Sub-pathway: dimethylallyl diphosphate from (2E)-4-hydroxy-3-methylbutenyl diphosphate
Step 1 of 1: 4-hydroxy-3-methylbut-2-enyl diphosphate reductase (EC 1.17.7.4). Genes: ispH (SAMN05216212_3252, A0A1G9EVG4)
  dimethylallyl diphosphate + 2 oxidized [2Fe-2S]-[ferredoxin] + H2O = (2E)-4-hydroxy-3-methylbut-2-enyl diphosphate + 2 reduced [2Fe-2S]-[ferredoxin] + 2 H(+) [RHEA:24825]
  isopentenyl diphosphate + 2 oxidized [2Fe-2S]-[ferredoxin] + H2O = (2E)-4-hydroxy-3-methylbut-2-enyl diphosphate + 2 reduced [2Fe-2S]-[ferredoxin] + 2 H(+) [RHEA:24488]
